Propanoate metabolism in Saccharopolyspora rectivirgula DSM 43747
Subsystem of EMBL GEMs Saccharopolyspora rectivirgula DSM 43747, a genome-scale metabolic model of Saccharopolyspora rectivirgula DSM 43747. It holds 3 reactions and 6 genes.
The model file names no subsystems; reactions are grouped by the subsystem or pathway that their identifiers have in BiGG, VMH, KEGG or MetaCyc, so a group may be only a fragment of its pathway.

1. Acetyl-CoA synthase (propionate), EC 6.2.1.17
   ATP + CoA + Propionate (n-C3:0) => AMP + Propanoyl-CoA + Diphosphate  (cytosol)
   Genes: WP_029719766.1 or WP_029720157.1 or WP_081722645.1

2. Propionyl-CoA carboxylase, EC 6.4.1.3
   ATP + Bicarbonate + Propanoyl-CoA => ADP + H+ + (S)-Methylmalonyl-CoA + Phosphate  (cytosol)
   Genes: WP_029719238.1 and WP_029722312.1

3. (S)-Methylmalonate semialdehyde:NAD+ oxidoreductase (CoA-propanoylating), EC 1.2.1.27
   CoA + NAD+ + (S)-Methylmalonate semialdehyde => CO2 + NADH + Propanoyl-CoA  (cytosol)
   Genes: WP_029720462.1